A KEGG organism pathway
Organism: Paenibacillus spongiae (Prokaryotes > Bacteria > Bacilli > Paenibacillus)
Projected from a reference pathway through KEGG orthologs, so not all of it need apply to this organism.

Reactions
- 3-Hydroxy-L-kynurenine => 3-Hydroxyanthranilate. 3-Hydroxy-L-kynurenine + H2O <=> 3-Hydroxyanthranilate + L-Alanine (R02668, EC 3.7.1.3). Catalysed by kynureninase: kynU (L1F29_07580).
- Anthranilate => 3-Hydroxyanthranilate. Anthranilate + FADH2 + Oxygen <=> 3-Hydroxyanthranilate + FAD + H2O (R09517, EC 1.14.14.8). Catalysed by FAD reductase [NAD(P)H]: L1F29_06950.
- 3-Hydroxyanthranilate => Cinnavalininate. 2 3-Hydroxyanthranilate + 4 Oxygen <=> Cinnavalininate + 2 Superoxide + 2 Hydrogen peroxide + 2 H+ (R02670, EC 1.11.1.6). Catalysed by catalase: katA (L1F29_04255), L1F29_25385.
- Indole-3-acetaldehyde => Indole-3-acetate. Indole-3-acetaldehyde + NAD+ + H2O <=> Indole-3-acetate + NADH + H+ (R02678, EC 1.2.1.3). Catalysed by aldehyde dehydrogenase (NAD+): L1F29_19315.
- (Indol-3-yl)acetamide => Indole-3-acetate. (Indol-3-yl)acetamide + H2O <=> Indole-3-acetate + Ammonia (R03096, EC 3.5.1.4). Catalysed by amidase: L1F29_28420, L1F29_30365.
- 3-Indoleacetonitrile => Indole-3-acetate. 3-Indoleacetonitrile + 2 H2O <=> Indole-3-acetate + Ammonia (R03093, EC 3.5.5.1). Catalysed by nitrilase: L1F29_15400.
- L-Formylkynurenine => Formylanthranilate. L-Formylkynurenine + H2O <=> Formylanthranilate + L-Alanine (R03936, EC 3.7.1.3). Catalysed by kynureninase: kynU.
- L-Kynurenine => Anthranilate. L-Kynurenine + H2O <=> Anthranilate + L-Alanine (R00987, EC 3.7.1.3). Catalysed by kynureninase: kynU.
- 2-Oxoadipate => Glutaryl-CoA. 2-Oxoadipate + CoA + NAD+ <=> Glutaryl-CoA + CO2 + NADH + H+ (R01933, EC 1.2.1.-). Catalysed by dihydrolipoyl dehydrogenase: lpdA (L1F29_11050), lpdA (L1F29_19515); 2-oxoglutarate dehydrogenase E2 component (dihydrolipoamide succinyltransferase): odhB (L1F29_13170).
- Acetoacetyl-CoA => Acetyl-CoA. 2 Acetyl-CoA <=> CoA + Acetoacetyl-CoA (R00238, EC 2.3.1.9). Catalysed by acetyl-CoA C-acetyltransferase: L1F29_01790, L1F29_12880, L1F29_14945.
- 5-Hydroxyindoleacetaldehyde => 5-Hydroxyindoleacetate. 5-Hydroxyindoleacetaldehyde + NAD+ + H2O <=> 5-Hydroxyindoleacetate + H+ + NADH (R04903, EC 1.2.1.3). Catalysed by aldehyde dehydrogenase (NAD+): L1F29_19315.

This pathway is Tryptophan metabolism - Paenibacillus spongiae.
KEGG pathway pspn00380
Class: Metabolism > Amino acid metabolism
